Alpha-ribazole biosynthesis in Streptomyces broussonetiae

Class: Nucleoside biosynthesis. Proteins placed by automatic annotation (unreviewed entries).

Sub-pathway: alpha-ribazole from 5,6-dimethylbenzimidazole
Step 1 of 2: nicotinate-nucleotide--dimethylbenzimidazole phosphoribosyltransferase (EC 2.4.2.21). Genes: cobT (GQF42_10375, A0A6I6MZ74), cobT (GQF42_13860, A0A6I6N2K5)
  5,6-dimethylbenzimidazole + nicotinate beta-D-ribonucleotide = alpha-ribazole 5'-phosphate + nicotinate + H(+) [RHEA:11196]
